Organism: Lupinus angustifolius

Inferred computationally, by protein orthology, from the curated rice pathway; names of forms and residue numbers follow that pathway's proteins.

Steps:

Step 1. pyruvate + CoA-SH + NAD+ => acetyl-CoA + CO2 + NADH + H+
Inputs: PYR + CoA-SH + NAD+
Outputs: Ac-CoA + CO2 + NADH + H+
Location: mitochondrial matrix
Catalysed by: PDH complex, obsolete pyruvate dehydrogenase activity
Where:
  PYR = pyruvate
  CoA-SH = coenzyme A(4-)
  Ac-CoA = acetyl-CoA(4-)
  PDH complex = complex of 12 LPD E3:FAD complex, 20 PDH E1 heterotetramer, 20 PDH E2 trimer
  LPD E3:FAD complex = complex of FAD, Homologues of LPDE3-1 (LOC_OS01G22520.1)
  Homologues of LPDE3-1 (LOC_OS01G22520.1) = any of LPDE3-1 (LOC_OS01G22520.1) (LOC109362509), LPDE3-1 (LOC_OS01G22520.1) (LOC109329783)
  PDH E1 heterotetramer = complex of 2 Ghost homologue of PDHE1A, 2 Ghost homologue of PDHE1B, 2 FAD
  PDH E2 trimer = complex of 3 Ghost homologue of PDHE2
Leads on, in another pathway, to: oxaloacetate + acetyl-CoA + H2O => citrate + CoA-SH

Members (2): LOC109329783, LOC109362509

Name of the pathway: Mitochondrial pyruvate metabolism
Plant Reactome R-LAN-1119351; GO: pyruvate catabolic process (GO:0042867)

Parent pathway: Generation of precursor metabolites and energy